# Biosynthesis of vancomycin group antibiotics - Desulfovibrio fairfieldensis
KEGG pathway dfi01055
Organism: Desulfovibrio fairfieldensis (Prokaryotes > Bacteria > Thermodesulfobacteriota > Desulfovibrio)
Genes are placed on KEGG's reference pathway by orthology. The organism may not use every step.
Class: Metabolism > Metabolism of terpenoids and polyketides

Reactions:
dTDP-glucose => dTDP-4-oxo-6-deoxy-D-glucose. dTDP-glucose <=> dTDP-4-oxo-6-deoxy-D-glucose + H2O (R06513, EC 4.2.1.46). Catalysed by dTDP-glucose 4,6-dehydratase: AXF13_07125.
(S)-4-Hydroxymandelate => 4-Hydroxyphenylglyoxylate. (S)-4-Hydroxymandelate + Oxygen <=> 4-Hydroxyphenylglyoxylate + Hydrogen peroxide (R06633, EC 1.1.3.46). Catalysed by 4-hydroxymandelate oxidase: AXF13_09095.
